Exopolysaccharide biosynthesis - Thermococcus cleftensis
KEGG pathway thm00543
Organism: Thermococcus cleftensis (Prokaryotes > Archaea > Methanobacteriota > Thermococcus)
The steps and any description are KEGG's general ones. This genome's genes are matched to them by orthology.
Class: Metabolism > Glycan biosynthesis and metabolism

Extracellular polysaccharides or exopolysaccharides (EPS) are diverse macromolecules synthesized by microorganisms and secreted into the surrounding environment. Major parts of biofilms for bacterial communities are formed by exopolysaccharides, such as colonic acid, alginate, Psl polysaccharide, poly-N-acetyl-glucosamine and vibrio polysaccharide. Other examples of EPSs include amylovoran and stewartan in plant-pathogenic bacteria, as well as industrially used xanthan.

## Genes
CL1_0049: glycosyl transferase family 2 protein 1 [K11936; EC 2.4.1.-]
